Heme O biosynthesis in Kribbella sandramycini

Class: Porphyrin-containing compound metabolism. Proteins placed by automatic annotation (unreviewed entries).

Sub-pathway: heme O from protoheme
Step 1 of 1: heme o synthase (EC 2.5.1.141). Genes: ctaB (HPO96_12635, A0A7Y4P0F8)
  heme b + (2E,6E)-farnesyl diphosphate + H2O = Fe(II)-heme o + diphosphate [RHEA:28070]
